Organism: Methylophaga lonarensis MPL. Proteins placed by automatic annotation (unreviewed entries).

Sub-pathway: acetyl-CoA from acetate
Step 1 of 2: acetate kinase (EC 2.7.2.1). Genes: ackA (MPL1_01528, M7P3J5)
  acetate + ATP = acetyl phosphate + ADP [RHEA:11352]

Pathway: acetyl-CoA biosynthesis (metabolic intermediate biosynthesis) in Methylophaga lonarensis MPL.
